MapMan bin: Cell cycle organisation > mitosis and meiosis > meiotic recombination > meiotic double strand break initiation
Species: Arabidopsis thaliana
Database: MapMan bin assignment (PLAZA 5.0)
Identifier: 13.3.5.2
Parent bin: Cell cycle organisation > mitosis and meiosis > meiotic recombination
Child terms with annotated genes: Cell cycle organisation > mitosis and meiosis > meiotic recombination > meiotic double strand break initiation > meiotic topoisomerase-VI complex (5); Cell cycle organisation > mitosis and meiosis > meiotic recombination > meiotic double strand break initiation > accessory protein (PRD1/MEI1) (1); Cell cycle organisation > mitosis and meiosis > meiotic recombination > meiotic double strand break initiation > accessory protein (PRD2/MEI4) (1); Cell cycle organisation > mitosis and meiosis > meiotic recombination > meiotic double strand break initiation > accessory protein (PRD3/PAIR1) (1); Cell cycle organisation > mitosis and meiosis > meiotic recombination > meiotic double strand break initiation > accessory protein (DFO) (1)

Cell cycle organisation > mitosis and meiosis > meiotic recombination > meiotic double strand break initiation > meiotic topoisomerase-VI complex (5):
AT1G60460 BIN4 ATSPO11-1 SPO11-2 RHL1

Cell cycle organisation > mitosis and meiosis > meiotic recombination > meiotic double strand break initiation > accessory protein (PRD1/MEI1) (1):
PRD1

Cell cycle organisation > mitosis and meiosis > meiotic recombination > meiotic double strand break initiation > accessory protein (PRD2/MEI4) (1):
MPS1

Cell cycle organisation > mitosis and meiosis > meiotic recombination > meiotic double strand break initiation > accessory protein (PRD3/PAIR1) (1):
PRD3

Cell cycle organisation > mitosis and meiosis > meiotic recombination > meiotic double strand break initiation > accessory protein (DFO) (1):
- DFO (uncharacterized protein)
